Pathway: Monobactam biosynthesis - Shewanella eurypsychrophilus
KEGG pathway seur00261
Organism: Shewanella eurypsychrophilus (Prokaryotes > Bacteria > other Gammaproteobacteria > Shewanella)
Genes are placed on KEGG's reference pathway by orthology. The organism may not use every step.
Class: Metabolism > Biosynthesis of other secondary metabolites

Monobactams are beta-lactam antibiotics containing a monocyclic beta-lactam nucleus, which is structurally different from penicillin and cephalosporin core structures with another fused ring. This diagram shows biosynthesis of nocardicin A, a naturally occurring monobactam, via the pentapeptide formed by condensation of L-4-hydroxyphenylglycine (L-pHPG), L-arginine and L-serine. Other naturally occurring monobactams are also shown but the biosynthetic pathway is not yet fully characterized. Sulfazecin and other 3-aminomonobactamic acid derivatives are derived from serine or threonine, and tabtoxinine-beta-lactam is a phytotoxin. Aztreonam, a synthetic monobactam originally isolated as SQ 26,180 from Chromobacterium violaceum, is the first clinically used monobactam.

## Reactions
L-Aspartate => 4-Phospho-L-aspartate. ATP + L-Aspartate <=> ADP + 4-Phospho-L-aspartate (R00480, EC 2.7.2.4). Catalysed by aspartate kinase: lysC (FM038_004050); bifunctional aspartokinase / homoserine dehydrogenase 1: thrA (FM038_006060); bifunctional aspartokinase / homoserine dehydrogenase 2: FM038_003030.
Sulfate => Adenylyl sulfate. ATP + Sulfate <=> Diphosphate + Adenylyl sulfate (R00529, EC 2.7.7.4). Catalysed by sulfate adenylyltransferase subunit 1: cysN (FM038_015435); sulfate adenylyltransferase subunit 2: cysD (FM038_015445).
Pyruvate + L-Aspartate 4-semialdehyde => (2S,4S)-4-Hydroxy-2,3,4,5-tetrahydrodipicolinate. L-Aspartate 4-semialdehyde + Pyruvate <=> (2S,4S)-4-Hydroxy-2,3,4,5-tetrahydrodipicolinate + H2O (R10147, EC 4.3.3.7). Catalysed by 4-hydroxy-tetrahydrodipicolinate synthase: dapA (FM038_013245).
(2S,4S)-4-Hydroxy-2,3,4,5-tetrahydrodipicolinate => 2,3,4,5-Tetrahydrodipicolinate. 2,3,4,5-Tetrahydrodipicolinate + NAD+ + H2O <=> (2S,4S)-4-Hydroxy-2,3,4,5-tetrahydrodipicolinate + NADH + H+ (R04198, EC 1.17.1.8). Catalysed by 4-hydroxy-tetrahydrodipicolinate reductase: dapB (FM038_018625).
(2S,4S)-4-Hydroxy-2,3,4,5-tetrahydrodipicolinate => 2,3,4,5-Tetrahydrodipicolinate. 2,3,4,5-Tetrahydrodipicolinate + NADP+ + H2O <=> (2S,4S)-4-Hydroxy-2,3,4,5-tetrahydrodipicolinate + NADPH + H+ (R04199, EC 1.17.1.8). Catalysed by 4-hydroxy-tetrahydrodipicolinate reductase: dapB.

## Other genes on the map
FM038_008365: aspartate-semialdehyde dehydrogenase [K00133; EC 1.2.1.11]
